EMBL GEMs Leucobacter musarum subsp musarum CBX152: Purine and Pyrimidine Biosynthesis
Organism: Leucobacter musarum subsp musarum CBX152
20 reactions and 23 genes.
The model file names no subsystems; reactions are grouped by the subsystem or pathway that their identifiers have in BiGG, VMH, KEGG or MetaCyc, so a group may be only a fragment of its pathway.

- L-Aspartate + GTP + IMP -> N6-(1,2-Dicarboxyethyl)-AMP + GDP + 2 H+ + Phosphate in the cytosol. Adenylosuccinate synthase (EC 6.3.4.4), encoded by WP_053351253.1.
- N6-(1,2-Dicarboxyethyl)-AMP <-> AMP + Fumarate in the cytosol. Adenylsuccinate lyase (EC 4.3.2.2), encoded by WP_053351450.1.
- (S)-2-[5-Amino-1-(5-phospho-D-ribosyl)imidazole-4-carboxamido]succinate <-> 5-Amino-1-(5-Phospho-D-ribosyl)imidazole-4-carboxamide + Fumarate in the cytosol. Adenylosuccinate lyase (EC 4.3.2.2), encoded by WP_053351450.1.
- 10-Formyltetrahydrofolate + 5-Amino-1-(5-Phospho-D-ribosyl)imidazole-4-carboxamide <-> 5-Formamido-1-(5-phospho-D-ribosyl)imidazole-4-carboxamide + 5,6,7,8-Tetrahydrofolate in the cytosol. Phosphoribosylaminoimidazolecarboxamide formyltransferase (EC 2.1.2.3), encoded by WP_053352846.1.
- H2O + IMP <-> 5-Formamido-1-(5-phospho-D-ribosyl)imidazole-4-carboxamide in the cytosol. IMP cyclohydrolase (EC 3.5.4.10), encoded by WP_053352846.1.
- 10-Formyltetrahydrofolate + N1-(5-Phospho-D-ribosyl)glycinamide <-> N2-Formyl-N1-(5-phospho-D-ribosyl)glycinamide + H+ + 5,6,7,8-Tetrahydrofolate in the cytosol. Phosphoribosylglycinamide formyltransferase (EC 2.1.2.2), encoded by WP_053352845.1.
- ATP + N2-Formyl-N1-(5-phospho-D-ribosyl)glycinamide + L-Glutamine + H2O -> ADP + 2-(Formamido)-N1-(5-phospho-D-ribosyl)acetamidine + L-Glutamate + H+ + Phosphate in the cytosol. Phosphoribosylformylglycinamidine synthase (EC 6.3.5.3), encoded by WP_053352756.1 or (WP_053352466.1 and WP_053353987.1).
- ATP + 2-(Formamido)-N1-(5-phospho-D-ribosyl)acetamidine -> ADP + 5-amino-1-(5-phospho-D-ribosyl)imidazole + 2 H+ + Phosphate in the cytosol. Phosphoribosylaminoimidazole synthase (EC 6.3.3.1), encoded by WP_053354000.1.
- L-Aspartate + Carbamoyl phosphate -> N-Carbamoyl-L-aspartate + H+ + Phosphate in the cytosol. Aspartate carbamoyltransferase (EC 2.1.3.2), encoded by WP_053353155.1.
- (S)-Dihydroorotate + H2O <-> N-Carbamoyl-L-aspartate + H+ in the cytosol. Dihydroorotase (EC 3.5.2.3), encoded by WP_053353583.1.
- ATP + L-Glutamine + H2O + UTP -> ADP + CTP + L-Glutamate + 2 H+ + Phosphate in the cytosol. CTP synthase (glutamine) (EC 6.3.4.2), encoded by WP_053351733.1.
- (S)-Dihydroorotate + Ubiquinone-8 -> Orotate + Ubiquinol-8 in the cytosol. Dihydoorotic acid dehydrogenase (quinone8), encoded by WP_075205328.1.
- Orotidine 5'-phosphate + Diphosphate <-> Orotate + 5-Phospho-alpha-D-ribose 1-diphosphate in the cytosol. Orotate phosphoribosyltransferase (EC 2.4.2.10), encoded by WP_053352631.1.
- L-Glutamine + H2O + 5-Phospho-alpha-D-ribose 1-diphosphate -> L-Glutamate + Diphosphate + 5-Phospho-beta-D-ribosylamine in the cytosol. Glutamine phosphoribosyldiphosphate amidotransferase (EC 2.4.2.14), encoded by WP_053353412.1 or WP_053353999.1.
- ATP + Glycine + 5-Phospho-beta-D-ribosylamine <-> ADP + N1-(5-Phospho-D-ribosyl)glycinamide + H+ + Phosphate in the cytosol. Phosphoribosylglycinamide synthase (EC 6.3.4.13), encoded by WP_053353993.1.
- (S)-Dihydroorotate + Menaquinone 8 -> Menaquinol 8 + Orotate in the cytosol. Dihydroorotic acid (menaquinone-8), encoded by WP_075205328.1.
- H2O + IMP + Nicotinamide adenine dinucleotide -> H+ + Nicotinamide adenine dinucleotide - reduced + Xanthosine 5'-phosphate in the cytosol. IMP dehydrogenase (EC 1.1.1.205), encoded by WP_053352831.1 or (WP_053352424.1 and WP_053352829.1 and WP_053352831.1).
- ATP + L-Glutamine + H2O + Xanthosine 5'-phosphate -> AMP + L-Glutamate + GMP + 2 H+ + Diphosphate in the cytosol. GMP synthase (EC 6.3.5.2), encoded by WP_053352833.1 or WP_053353125.1.
- H+ + Orotidine 5'-phosphate -> CO2 + UMP in the cytosol. Orotidine-5'-phosphate decarboxylase (EC 4.1.1.23), encoded by WP_053353152.1.
- 5-amino-1-(5-phospho-D-ribosyl)imidazole-4-carboxylate + L-Aspartate + ATP -> (S)-2-[5-Amino-1-(5-phospho-D-ribosyl)imidazole-4-carboxamido]succinate + ADP + H+ + Phosphate in the cytosol. Phosphoribosylaminoimidazolesuccinocarboxamide synthase (EC 6.3.2.6), encoded by WP_053353989.1.